Organism: Olea europaea
Source: MapMan bin assignment (PLAZA 5.0)

Genes assigned to this bin (1):
- Oeu060859.1

MapMan bin: Protein biosynthesis > ribosome biogenesis > small ribosomal subunit (SSU) > SSU processome > pre-40S ribosomal subunit nuclear assembly > UtpA module > assembly factor (UTP10)
Identifier: 17.1.3.2.1.2.2
Parent bin: Protein biosynthesis > ribosome biogenesis > small ribosomal subunit (SSU) > SSU processome > pre-40S ribosomal subunit nuclear assembly > UtpA module
